L-phenylalanine biosynthesis in Ectothiorhodospira marina

Class: Amino-acid biosynthesis. Proteins placed by automatic annotation (unreviewed entries).

Sub-pathway: phenylpyruvate from prephenate
Step 1 of 1: prephenate dehydratase (EC 4.2.1.51); chorismate mutase (EC 5.4.99.5). Genes: SAMN05444515_101508 (A0A1H7GE09)
  prephenate + H(+) = 3-phenylpyruvate + CO2 + H2O [RHEA:21648]
  chorismate = prephenate [RHEA:13897]
